glycerophosphodiester degradation

Organism: Lactuca sativa
Source: LettuceCyc enzyme list, placed on PMN pathways by enzyme name (computationally predicted pathway/genome database)

Reaction steps:
1. an sn-glycerol 3-phosphate + H2O => an alcohol + sn-glycerol 3-phosphate + H+ (EC 3.1.4.46; GLYCPDIESTER-RXN)
   enzyme: glycerophosphoryl diester phosphodiesterase, encoded by LSAT_1_V5_GN_4_154380, LSAT_1_V5_GN_2_74281, LSAT_1_V5_GN_2_94701, LSAT_1_V5_GN_4_154360, LSAT_1_V5_GN_5_3340, LSAT_1_V5_GN_4_122700, LSAT_1_V5_GN_5_91421, LSAT_1_V5_GN_5_22440, LSAT_1_V5_GN_0_20781, LSAT_1_V5_GN_4_155940, LSAT_1_V5_GN_0_11501, LSAT_1_V5_GN_7_113720, LSAT_1_V5_GN_6_10360, LSAT_1_V5_GN_6_117341, LSAT_1_V5_GN_0_25341, LSAT_1_V5_GN_3_31761, LSAT_1_V5_GN_0_15481, LSAT_1_V5_GN_0_44280, LSAT_1_V5_GN_8_115941, LSAT_1_V5_GN_8_142560, LSAT_1_V5_GN_4_133060, LSAT_1_V5_GN_2_85341
2. an electron-transfer quinone + sn-glycerol 3-phosphate [in] => an electron-transfer quinol + glycerone phosphate [in] (EC 1.1.5.3; RXN-15745; location: inner membrane (sensu Gram-negative Bacteria))
   no enzyme is linked to this step in the database

Genes (22): LSAT_1_V5_GN_4_154380, LSAT_1_V5_GN_2_74281, LSAT_1_V5_GN_2_94701, LSAT_1_V5_GN_4_154360, LSAT_1_V5_GN_5_3340, LSAT_1_V5_GN_4_122700, LSAT_1_V5_GN_5_91421, LSAT_1_V5_GN_5_22440, LSAT_1_V5_GN_0_20781, LSAT_1_V5_GN_4_155940, LSAT_1_V5_GN_0_11501, LSAT_1_V5_GN_7_113720, LSAT_1_V5_GN_6_10360, LSAT_1_V5_GN_6_117341, LSAT_1_V5_GN_0_25341, LSAT_1_V5_GN_3_31761, LSAT_1_V5_GN_0_15481, LSAT_1_V5_GN_0_44280, LSAT_1_V5_GN_8_115941, LSAT_1_V5_GN_8_142560, LSAT_1_V5_GN_4_133060, LSAT_1_V5_GN_2_85341

Identifier: PWY-6952
Pathway class: Glycerol Degradation
Linked pathways: glycerone phosphate -> glycolysis I (from glucose 6-phosphate)
Evidence in the reference record: experimental

Summary (from the reference record of this pathway):
Escherichia coli K12 possesses two systems the salvage of glycerophosphoryl diesters, the Glp system and the Ugp system.

In the Glp system, the glpQ gene encodes a periplasmic glycerophosphoryl diester phosphodiesterase (periplasmic GDP) which hydrolyzes deacylated phospholipids to an alcohol and sn-glycerol 3-phosphate. The latter is then transported into the cell by the GlpT transporter. Periplasmic GDP is specific for the glycerophospho- moiety of the substrate, while the alcohol can be any one of several alcohols. This provides the cell with the capability of channeling a wide variety of glycerophosphodiesters into the glpQT-encoded dissimilatory system.

In the Ugp system the diesters are hydrolyzed during transport at the cytoplasmic side of the inner membrane to sn-glycerol 3-phosphate and an alcohol by a cytoplasmic GDP, an enzyme encoded by the ugpQ gene. The Ugp system is induced when the cells are starved for inorganic phospate, which is generates phosphate by the system [PMID 1851953].

In Escherichia coli sn-glycerol 3-phosphate can be further metabolized to glycerone phosphate by either of two membrane-bound enzymes, depending on the growth conditions. The presumed role of this process is the salvage of glycerol and glycerol phosphates generated by the breakdown of phospholipids and triacylglycerol. Under aerobic conditions, a homodimeric aerobic glycerol-3-P dehydrogenase (encoded by the glpD gene) is produced, which can accept either oxygen or nitrate as the electron acceptor [PMID 340460]. Under anaerobic conditions, a different glycerol-3-P dehydrogenase is preferentially expressed. This tri-heteromeric protein complex, which is encoded by the glpACB operon, channels the electrons from sn-glycerol 3-phosphate to either fumarate or nitrate [PMID 3286606].
